Organism: Candidatus Nitricoxidivorans perseverans, genome GCA_030246985.1 (Betaproteobacteria); 9 of 12 orthologous groups of one pathway present.

- AtpA, FoF1-type ATP synthase, alpha subunit (COG0056; EC 7.1.2.2): OHM77_09300 (WIM04894.1, 512 aa)
  ATP + H2O + 4 H(+)(in) = ADP + phosphate + 5 H(+)(out)
- AtpD, FoF1-type ATP synthase, beta subunit (COG0055; EC 7.1.2.2): OHM77_09310 (WIM04896.1, 466 aa)
  ATP + H2O + 4 H(+)(in) = ADP + phosphate + 5 H(+)(out)
- AtpG, FoF1-type ATP synthase, gamma subunit (COG0224; EC 7.1.2.2): OHM77_09305 (WIM04895.1, 295 aa)
  ATP + H2O + 4 H(+)(in) = ADP + phosphate + 5 H(+)(out)
- AtpH, FoF1-type ATP synthase, delta subunit (COG0712; EC 7.1.2.2): OHM77_09295 (WIM04893.1, 175 aa)
  ATP + H2O + 4 H(+)(in) = ADP + phosphate + 5 H(+)(out)
- AtpC, FoF1-type ATP synthase, epsilon subunit (COG0355; EC 7.1.2.2): OHM77_09315 (WIM04897.1, 141 aa)
  ATP + H2O + 4 H(+)(in) = ADP + phosphate + 5 H(+)(out)
- AtpB, FoF1-type ATP synthase, membrane subunit a (COG0356; EC 7.1.2.2): OHM77_09280 (WIM04890.1, 256 aa)
  ATP + H2O + 4 H(+)(in) = ADP + phosphate + 5 H(+)(out)
- AtpF, FoF1-type ATP synthase, membrane subunit b or b' (COG0711; EC 7.1.2.2): OHM77_09290 (WIM04892.1, 156 aa)
  ATP + H2O + 4 H(+)(in) = ADP + phosphate + 5 H(+)(out)
- AtpE, FoF1-type ATP synthase, membrane subunit c/Archaeal/vacuolar-type H+-ATPase, subunit K (COG0636; EC 7.1.2.2): OHM77_09285 (WIM04891.1, 87 aa)
  ATP + H2O + 4 H(+)(in) = ADP + phosphate + 5 H(+)(out)
- AtpI, FoF1-type ATP synthase accessory protein AtpI (COG3312; EC 7.1.2.2): OHM77_09275 (WIM04889.1, 138 aa)
  ATP + H2O + 4 H(+)(in) = ADP + phosphate + 5 H(+)(out)
Not found in this genome: AtpZ (COG5336), Atp1 (COG5756), AtpR (COG5757)

Pathway or system: FoF1-type ATP synthase.
